Organism: Salimicrobium jeotgali. Proteins placed by automatic annotation (unreviewed entries).

Member: thymidylate synthase (EC 2.1.1.45). Genes: thyA (MJ3_01742, K2HAT2)
  dUMP + (6R)-5,10-methylene-5,6,7,8-tetrahydrofolate = 7,8-dihydrofolate + dTMP [RHEA:12104]

Pathway: dTTP biosynthesis (pyrimidine metabolism) in Salimicrobium jeotgali.
